Pathway: Ubiquinone and other terpenoid-quinone biosynthesis - Haemophilus sp. oral taxon 036
KEGG pathway hay00130
Organism: Haemophilus sp. oral taxon 036 (Prokaryotes > Bacteria > other Gammaproteobacteria > Haemophilus)
Projected from a reference pathway through KEGG orthologs, so not all of it need apply to this organism.
Class: Metabolism > Metabolism of cofactors and vitamins

Menaquinone biosynthesis, chorismate (+ polyprenyl-PP) => menaquinol (module M00116, partly present):
1. Chorismate <=> Isochorismate (R01717, EC 5.4.4.2). Catalysed by menaquinone-specific isochorismate synthase: C3V42_07025.
2. Isochorismate => 2-Succinyl-5-enolpyruvyl-6-hydroxy-3-cyclohexene-1-carboxylate. Isochorismate + 2-Oxoglutarate <=> 2-Succinyl-5-enolpyruvyl-6-hydroxy-3-cyclohexene-1-carboxylate + CO2 (R08165, EC 2.2.1.9). Catalysed by 2-succinyl-5-enolpyruvyl-6-hydroxy-3-cyclohexene-1-carboxylate synthase: C3V42_07020.
3. 2-Succinyl-5-enolpyruvyl-6-hydroxy-3-cyclohexene-1-carboxylate => (1R,6R)-6-Hydroxy-2-succinylcyclohexa-2,4-diene-1-carboxylate. 2-Succinyl-5-enolpyruvyl-6-hydroxy-3-cyclohexene-1-carboxylate <=> (1R,6R)-6-Hydroxy-2-succinylcyclohexa-2,4-diene-1-carboxylate + Pyruvate (R08166, EC 4.2.99.20). Catalysed by 2-succinyl-6-hydroxy-2,4-cyclohexadiene-1-carboxylate synthase: C3V42_07015.
4. (1R,6R)-6-Hydroxy-2-succinylcyclohexa-2,4-diene-1-carboxylate => 2-Succinylbenzoate. 2-Succinylbenzoate + H2O <=> (1R,6R)-6-Hydroxy-2-succinylcyclohexa-2,4-diene-1-carboxylate (R04031, EC 4.2.1.113). Catalysed by o-succinylbenzoate synthase: C3V42_02705.
5. 2-Succinylbenzoate => 2-Succinylbenzoyl-CoA. ATP + 2-Succinylbenzoate + CoA <=> AMP + Diphosphate + 2-Succinylbenzoyl-CoA (R04030, EC 6.2.1.26). Catalysed by o-succinylbenzoate---CoA ligase: C3V42_01615.
6. 2-Succinylbenzoyl-CoA <=> 1,4-Dihydroxy-2-naphthoyl-CoA. 2-Succinylbenzoyl-CoA <=> 1,4-Dihydroxy-2-naphthoyl-CoA + H2O (R07263, EC 4.1.3.36). Catalysed by naphthoate synthase: C3V42_02700.
7. 1,4-Dihydroxy-2-naphthoyl-CoA => 1,4-Dihydroxy-2-naphthoate. 1,4-Dihydroxy-2-naphthoyl-CoA + H2O <=> 1,4-Dihydroxy-2-naphthoate + CoA (R07262, EC 3.1.2.28). Catalysed by 1,4-dihydroxy-2-naphthoyl-CoA hydrolase: C3V42_01340.
8. 1,4-Dihydroxy-2-naphthoate + all-trans-Polyprenyl diphosphate => Demethylmenaquinol. all-trans-Polyprenyl diphosphate + 1,4-Dihydroxy-2-naphthoate <=> Demethylmenaquinol + Diphosphate + CO2 (R10757, EC 2.5.1.74). Catalysed by 1,4-dihydroxy-2-naphthoate polyprenyltransferase: C3V42_02095.
9. Demethylmenaquinol => Menaquinol. Reaction R09736. No gene is listed for this step.

Further reactions:
- Phylloquinone => Phylloquinol. Phylloquinone + NADH + H+ <=> Phylloquinol + NAD+ (R03816, EC 1.6.5.2). Catalysed by NAD(P)H dehydrogenase (quinone): C3V42_07860.
- Menaquinone => Menaquinol. Menaquinone + H+ + NADH <=> Menaquinol + NAD+ (R02964, EC 1.6.5.2). Catalysed by NAD(P)H dehydrogenase (quinone): C3V42_07860.
